Phospholipid metabolism in Clostridium cavendishii DSM 21758

Class: Lipid metabolism. Proteins placed by automatic annotation (unreviewed entries).

Member: acyl phosphate:glycerol-3-phosphate acyltransferase (EC 2.3.1.275). Genes: plsY (SAMN02745163_01758, A0A1M6IBF4)
  an acyl phosphate + sn-glycerol 3-phosphate = a 1-acyl-sn-glycero-3-phosphate + phosphate [RHEA:34075]
Member: phosphate acyltransferase (EC 2.3.1.274). Genes: plsX (SAMN02745163_02115, A0A1M6K7D1)
  a fatty acyl-[ACP] + phosphate = an acyl phosphate + holo-[ACP] [RHEA:42292]
